A KEGG organism pathway
Organism: Neobacillus drentensis (Prokaryotes > Bacteria > Bacilli > Neobacillus)
Derived from the reference map by orthology, which does not show that the pathway is active here.

[Reaction sequence 1]
1. Chorismate <=> Isochorismate (R01717, EC 5.4.4.2). Catalysed by menaquinone-specific isochorismate synthase: L1999_23655.
2. Isochorismate => 2-Succinyl-5-enolpyruvyl-6-hydroxy-3-cyclohexene-1-carboxylate. Isochorismate + 2-Oxoglutarate <=> 2-Succinyl-5-enolpyruvyl-6-hydroxy-3-cyclohexene-1-carboxylate + CO2 (R08165, EC 2.2.1.9). Catalysed by 2-succinyl-5-enolpyruvyl-6-hydroxy-3-cyclohexene-1-carboxylate synthase: menD (L1999_23650).
3. 2-Succinyl-5-enolpyruvyl-6-hydroxy-3-cyclohexene-1-carboxylate => (1R,6R)-6-Hydroxy-2-succinylcyclohexa-2,4-diene-1-carboxylate. 2-Succinyl-5-enolpyruvyl-6-hydroxy-3-cyclohexene-1-carboxylate <=> (1R,6R)-6-Hydroxy-2-succinylcyclohexa-2,4-diene-1-carboxylate + Pyruvate (R08166, EC 4.2.99.20). Catalysed by 2-succinyl-6-hydroxy-2,4-cyclohexadiene-1-carboxylate synthase: menH (L1999_23645).
4. (1R,6R)-6-Hydroxy-2-succinylcyclohexa-2,4-diene-1-carboxylate => 2-Succinylbenzoate. 2-Succinylbenzoate + H2O <=> (1R,6R)-6-Hydroxy-2-succinylcyclohexa-2,4-diene-1-carboxylate (R04031, EC 4.2.1.113). Catalysed by o-succinylbenzoate synthase: menC (L1999_23630), menC (L1999_01250).
5. 2-Succinylbenzoate => 2-Succinylbenzoyl-CoA. ATP + 2-Succinylbenzoate + CoA <=> AMP + Diphosphate + 2-Succinylbenzoyl-CoA (R04030, EC 6.2.1.26). Catalysed by o-succinylbenzoate---CoA ligase: L1999_23635.
6. 2-Succinylbenzoyl-CoA <=> 1,4-Dihydroxy-2-naphthoyl-CoA. 2-Succinylbenzoyl-CoA <=> 1,4-Dihydroxy-2-naphthoyl-CoA + H2O (R07263, EC 4.1.3.36). Catalysed by naphthoate synthase: menB (L1999_23640).
7. 1,4-Dihydroxy-2-naphthoyl-CoA => 1,4-Dihydroxy-2-naphthoate. 1,4-Dihydroxy-2-naphthoyl-CoA + H2O <=> 1,4-Dihydroxy-2-naphthoate + CoA (R07262, EC 3.1.2.28). Catalysed by 1,4-dihydroxy-2-naphthoyl-CoA hydrolase: L1999_24965.
8. 1,4-Dihydroxy-2-naphthoate + all-trans-Polyprenyl diphosphate => Demethylmenaquinol. all-trans-Polyprenyl diphosphate + 1,4-Dihydroxy-2-naphthoate <=> Demethylmenaquinol + Diphosphate + CO2 (R10757, EC 2.5.1.74). Catalysed by 1,4-dihydroxy-2-naphthoate polyprenyltransferase: L1999_23660.
9. Demethylmenaquinol => Menaquinol. Demethylmenaquinol + S-Adenosyl-L-methionine <=> Menaquinol + S-Adenosyl-L-homocysteine (R09736, EC 2.1.1.163). Catalysed by demethylmenaquinone methyltransferase / 2-methoxy-6-polyprenyl-1,4-benzoquinol methylase: L1999_20595.

[Further reactions]
  2-Methoxy-6-all-trans-polyprenyl-1,4-benzoquinol => 5-Methoxy-2-methyl-3-(all-trans-polyprenyl)benzene-1,4-diol. S-Adenosyl-L-methionine + 2-Methoxy-6-all-trans-polyprenyl-1,4-benzoquinol <=> S-Adenosyl-L-homocysteine + 5-Methoxy-2-methyl-3-(all-trans-polyprenyl)benzene-1,4-diol (R09737, EC 2.1.1.201). Catalysed by demethylmenaquinone methyltransferase / 2-methoxy-6-polyprenyl-1,4-benzoquinol methylase: L1999_20595.
  Phylloquinone => Phylloquinol. Phylloquinone + NADH + H+ <=> Phylloquinol + NAD+ (R03816, EC 1.6.5.2). Catalysed by NAD(P)H dehydrogenase (quinone): L1999_17405.
  Menaquinone => Menaquinol. Menaquinone + H+ + NADH <=> Menaquinol + NAD+ (R02964, EC 1.6.5.2). Catalysed by NAD(P)H dehydrogenase (quinone): L1999_17405.
  2-Polyprenyl-6-methoxy-1,4-benzoquinone + S-Adenosyl-L-methionine <=> 2-Polyprenyl-3-methyl-6-methoxy-1,4-benzoquinone + S-Adenosyl-L-homocysteine (R08774). Catalysed by demethylmenaquinone methyltransferase / 2-methoxy-6-polyprenyl-1,4-benzoquinol methylase: L1999_20595.

The pathway described above: Ubiquinone and other terpenoid-quinone biosynthesis - Neobacillus drentensis
KEGG pathway ndt00130
Class: Metabolism > Metabolism of cofactors and vitamins

[Modules complete in this genome]
  Menaquinone biosynthesis, chorismate (+ polyprenyl-PP) => menaquinol (M00116)
